Isoquinoline alkaloid biosynthesis in Burkholderia sp. (strain CCGE1003)
Subsystem of Path2Models BMID000000141562, a genome-scale metabolic model of Burkholderia sp. (strain CCGE1003). It holds 2 reactions and 7 genes.
The model assigns no subsystems; reactions are grouped by the KEGG pathway of their KEGG reaction, so a group may be only a fragment of its pathway. Arrows are two-way because the pipeline did not curate directions.

1. L-tyrosine:2-oxoglutarate aminotransferase, EC 2.6.1.1, 2.6.1.5, 2.6.1.57, 2.6.1.9
   2-oxoglutarate + L-tyrosine zwitterion ⇌ 3-(4-hydroxyphenyl)pyruvate + L-glutamate  (intracellular)
   Genes: BC1003_0308 or BC1003_2604 or BC1003_3159 or BC1003_2271 or BC1003_3749 or MetaCyc_GBXV_1540_MONOMER or MetaCyc_GBXV_2298_MONOMER
   KEGG R00734

2. L-Tyrosine:oxygen oxidoreductase (deaminating), EC 1.4.3.2
   H(+) + H2O + dioxygen + L-tyrosine zwitterion ⇌ H(+) + NH4(+) + 3-(4-hydroxyphenyl)pyruvate + hydrogen peroxide  (intracellular)
   Genes: BC1003_0308 or BC1003_2271 or BC1003_2604 or BC1003_3159 or BC1003_3749
   KEGG R00729